Carbon metabolism in Kluyveromyces marxianus
Subsystem of ecModel (Yeast-Species-GEMs, ec_Kluyveromyces_marxianus_GEM), a genome-scale metabolic model of Kluyveromyces marxianus. It holds 153 reactions and 85 genes.

reaction | equation | compartment | EC | gene rule | PMID
acetyl-CoA synthetase nuclear | acetate + ATP + CoA => acetyl-CoA + AMP + diphosphate | nucleus | 6.2.1.1 | ACS2 [YLR153C] | -
catalase | 2 hydrogen peroxide => 2 H2O + oxygen | peroxisome | 1.11.1.6 | CTA1 [W0TF45_KLUMD] | -
cysteine synthase | hydrogen sulfide + O-acetyl-L-serine => acetate + H+ + L-cysteine | cytoplasm | 2.5.1.47, 2.5.1.49 | MET17 [W0T8A1_KLUMD] | -
acetyl-CoA synthetase (No1) | acetate + ATP + CoA + 2.9551e-08 prot_W0T8F1 => acetyl-CoA + AMP + diphosphate | cytoplasm | - | ACS1 [W0T8F1_KLUMD] | -
acetyl-CoA C-acetyltransferase | 2 acetyl-CoA => acetoacetyl-CoA + CoA | cytoplasm | 2.3.1.9 | ERG10 [W0THR7_KLUMD] | -
acetyl-CoA C-acetyltransferase (reversible) | acetoacetyl-CoA + CoA => 2 acetyl-CoA | cytoplasm | 2.3.1.9 | ERG10 [W0THR7_KLUMD] | -
malate synthase (No1) | acetyl-CoA + glyoxylate + H2O + 1.7253e-06 prot_W0THE4 => (S)-malate + CoA + H+ | cytoplasm | - | MLS1 [W0THE4_KLUMD] | -
malate dehydrogenase, cytoplasmic | (S)-malate + NAD => H+ + NADH + oxaloacetate | cytoplasm | 1.1.1.37 | MDH2 [W0TAI6_KLUMD] | -
phosphoenolpyruvate carboxykinase | ATP + oxaloacetate => ADP + CO2 + phosphoenolpyruvate | cytoplasm | 4.1.1.49 | PCK1 [W0TD31_KLUMD] | -
enolase (reversible) | H2O + phosphoenolpyruvate => 2-phospho-D-glyceric acid | cytoplasm | 4.2.1.11 | ERR2 [W0T7K9_KLUMD] or ENO1 [YGR254W] or ENO2 [YHR174W] or ERR3 [YMR323W] or ERR1 [YOR393W] | -
enolase | 2-phospho-D-glyceric acid => H2O + phosphoenolpyruvate | cytoplasm | 4.2.1.11 | ERR2 [W0T7K9_KLUMD] or ENO1 [YGR254W] or ENO2 [YHR174W] or ERR3 [YMR323W] or ERR1 [YOR393W] | -
pyruvate kinase (No1) | ADP + H+ + phosphoenolpyruvate + 1.1973e-06 prot_W0TDT2 => ATP + pyruvate | cytoplasm | - | PYK2 [W0TDT2_KLUMD] | -
pyruvate carboxylase (No1) | ATP + bicarbonate + pyruvate + 4.6296e-06 prot_W0T3B0 => ADP + H+ + oxaloacetate + phosphate | cytoplasm | - | PYC2 [W0T3B0_KLUMD] | -
malate dehydrogenase, cytoplasmic (reversible) | H+ + NADH + oxaloacetate => (S)-malate + NAD | cytoplasm | 1.1.1.37 | MDH2 [W0TAI6_KLUMD] | -
fumarase, cytoplasmic (reversible) | (S)-malate => fumarate + H2O | cytoplasm | 4.2.1.2 | FUM1 [W0TJM6_KLUMD] | -
fumarase, cytoplasmic | fumarate + H2O => (S)-malate | cytoplasm | 4.2.1.2 | FUM1 [W0TJM6_KLUMD] | -
aspartate transaminase (reversible) (arm) | L-glutamate + oxaloacetate => pmet_r_0216_REV | cytoplasm | - | AAT2 [W0T8Z5_KLUMD] or AAT1 [W0T718_KLUMD] | -
aspartate transaminase (reversible) (No1) | 4.8393e-07 prot_W0T8Z5 + pmet_r_0216_REV => 2-oxoglutarate + L-aspartate | cytoplasm | - | AAT2 [W0T8Z5_KLUMD] | -
L-erythro-4-hydroxyglutamate:2-oxoglutarate aminotransferase | 2-oxoglutarate + erythro-4-hydroxy-L-glutamic acid => 4-hydroxy-2-oxoglutarate + L-glutamate | cytoplasm | 2.6.1.1 | AAT2 [W0T8Z5_KLUMD] | -
phosphoserine transaminase | 3-phospho-hydroxypyruvate + L-glutamate => 2-oxoglutarate + 3-phospho-serine | cytoplasm | 2.6.1.52 | SER1 [W0T2P5_KLUMD] | -
isocitrate dehydrogenase (NADP) (reversible) | 2-oxoglutarate + CO2 + NADPH => isocitrate + NADP(+) | cytoplasm | 1.1.1.42 | IDP2 [YLR174W] | -
isocitrate dehydrogenase (NADP) | isocitrate + NADP(+) => 2-oxoglutarate + CO2 + NADPH | cytoplasm | 1.1.1.42 | IDP2 [YLR174W] | -
aspartate transaminase (arm) | 2-oxoglutarate + L-aspartate => pmet_r_0216 | cytoplasm | - | AAT2 [W0T8Z5_KLUMD] or AAT1 [W0T718_KLUMD] | -
aspartate transaminase (No1) | pmet_r_0216 + 8.6266e-07 prot_W0T8Z5 => L-glutamate + oxaloacetate | cytoplasm | - | AAT2 [W0T8Z5_KLUMD] | -
aspartate transaminase (No2) | pmet_r_0216 + 8.6266e-07 prot_W0T718 => L-glutamate + oxaloacetate | cytoplasm | - | AAT1 [W0T718_KLUMD] | -
isocitrate lyase | isocitrate => glyoxylate + succinate | cytoplasm | 4.1.3.1, 4.1.3.30 | ICL1 [W0TEG0_KLUMD] | -
alanine glyoxylate aminotransferase | glyoxylate + L-alanine => L-glycine + pyruvate | cytoplasm | 2.6.1.44 | AGX1 [W0T562_KLUMD] | -
glycine hydroxymethyltransferase (reversible) | 5,10-methylenetetrahydrofolate + H2O + L-glycine => L-serine + THF | cytoplasm | 2.1.2.1 | SHM2 [YLR058C] | -
glycine hydroxymethyltransferase | L-serine + THF => 5,10-methylenetetrahydrofolate + H2O + L-glycine | cytoplasm | 2.1.2.1 | SHM2 [YLR058C] | -
5,10-methylenetetrahydrofolate reductase (NADPH) (arm) | 5,10-methylenetetrahydrofolate + 2 H+ + NADPH => pmet_r_0080 | cytoplasm | - | MET13 [W0T9G2_KLUMD] or MET12 [W0THR2_KLUMD] | -
5,10-methylenetetrahydrofolate reductase (NADPH) (No1) | pmet_r_0080 + 1.7361e-06 prot_W0T9G2 => 5-methyltetrahydrofolate + NADP(+) | cytoplasm | - | MET13 [W0T9G2_KLUMD] | -
glucose 6-phosphate dehydrogenase (No1) | D-glucose 6-phosphate + NADP(+) + 3.3467e-06 prot_W0TCY6 => 6-O-phosphono-D-glucono-1,5-lactone + H+ + NADPH | cytoplasm | - | ZWF1 [W0TCY6_KLUMD] | -
6-phosphogluconolactonase | 6-O-phosphono-D-glucono-1,5-lactone + H2O => 6-phospho-D-gluconate + H+ | cytoplasm | 3.1.1.31 | SOL4 [W0T4I6_KLUMD] or SOL3 [YHR163W] | -
phosphogluconate dehydrogenase (No1) | 6-phospho-D-gluconate + NADP(+) + 3.8052e-06 prot_W0T3V9 => CO2 + D-ribulose 5-phosphate + NADPH | cytoplasm | - | GND2 [W0T3V9_KLUMD] | -
ribose-5-phosphate isomerase | D-ribulose 5-phosphate => ribose-5-phosphate | cytoplasm | 5.3.1.6 | RKI1 [W0TFW7_KLUMD] | -
phosphoribosylpyrophosphate synthetase | ATP + ribose-5-phosphate => AMP + H+ + PRPP | cytoplasm | 2.7.6.1 | (PRS1 [W0TBZ0_KLUMD] and PRS2 [YER099C]) or (PRS1 [W0TBZ0_KLUMD] and PRS3 [W0TFK5_KLUMD]) or (PRS1 [W0TBZ0_KLUMD] and PRS4 [W0TG97_KLUMD]) or (PRS2 [YER099C] and PRS5 [W0T453_KLUMD]) or (PRS4 [W0TG97_KLUMD] and PRS5 [W0T453_KLUMD]) | -
ribose-5-phosphate isomerase (reversible) | ribose-5-phosphate => D-ribulose 5-phosphate | cytoplasm | 5.3.1.6 | RKI1 [W0TFW7_KLUMD] | -
ribulose 5-phosphate 3-epimerase (No1) | D-ribulose 5-phosphate + 2.1368e-07 prot_W0TD99 => D-xylulose 5-phosphate | cytoplasm | - | RPE1 [W0TD99_KLUMD] | -
transketolase 1 (No1) | D-xylulose 5-phosphate + ribose-5-phosphate + 2.851e-06 prot_W0THR5 => glyceraldehyde 3-phosphate + sedoheptulose 7-phosphate | cytoplasm | - | TKL2 [W0THR5_KLUMD] | -
glyceraldehyde-3-phosphate dehydrogenase (No1) | glyceraldehyde 3-phosphate + NAD + phosphate + 9.5785e-06 prot_W0TG93 => 1,3-bisphospho-D-glycerate + H+ + NADH | cytoplasm | - | - | -
diphosphoglyceromutase (No1) | 1,3-bisphospho-D-glycerate + 5.2411e-07 prot_W0T6W1 => 2,3-bisphospho-D-glyceric acid + H+ | cytoplasm | - | GPM1 [W0T6W1_KLUMD] | -
diphosphoglyceromutase (reversible) (No1) | 2,3-bisphospho-D-glyceric acid + H+ + 5.2411e-07 prot_W0T6W1 => 1,3-bisphospho-D-glycerate | cytoplasm | - | GPM1 [W0T6W1_KLUMD] | -
phosphoglycerate kinase (No1) | 1,3-bisphospho-D-glycerate + ADP + 2.8842e-07 prot_W0T3H5 => 3-phosphonato-D-glycerate(3-) + ATP | cytoplasm | - | PGK1 [W0T3H5_KLUMD] | -
phosphoglycerate dehydrogenase (No1) | 3-phosphonato-D-glycerate(3-) + NAD + 8.9318e-07 prot_W0T830 => 3-phospho-hydroxypyruvate + H+ + NADH | cytoplasm | - | SER33 [W0T830_KLUMD] | -
phosphoglycerate mutase (arm) | 3-phosphonato-D-glycerate(3-) => pmet_r_0893 | cytoplasm | - | YOR283W [W0T550_KLUMD] or GPM1 [W0T6W1_KLUMD] | -
phosphoglycerate mutase (No1) | pmet_r_0893 + 5.2411e-07 prot_W0T550 => 2-phospho-D-glyceric acid | cytoplasm | - | YOR283W [W0T550_KLUMD] | -
phosphoglycerate mutase (reversible) (arm) | 2-phospho-D-glyceric acid => pmet_r_0893_REV | cytoplasm | - | YOR283W [W0T550_KLUMD] or GPM1 [W0T6W1_KLUMD] | -
phosphoglycerate mutase (reversible) (No1) | 5.2411e-07 prot_W0T550 + pmet_r_0893_REV => 3-phosphonato-D-glycerate(3-) | cytoplasm | - | YOR283W [W0T550_KLUMD] | -
phosphoglycerate kinase (reversible) (No1) | 3-phosphonato-D-glycerate(3-) + ATP + 7.8468e-07 prot_W0T3H5 => 1,3-bisphospho-D-glycerate + ADP | cytoplasm | - | PGK1 [W0T3H5_KLUMD] | -
glyceraldehyde-3-phosphate dehydrogenase (reversible) (No1) | 1,3-bisphospho-D-glycerate + H+ + NADH + 3.7742e-06 prot_W0TG93 => glyceraldehyde 3-phosphate + NAD + phosphate | cytoplasm | - | - | -
transaldolase (No1) | glyceraldehyde 3-phosphate + sedoheptulose 7-phosphate + 2.1368e-05 prot_W0TCV6 => D-erythrose 4-phosphate + D-fructose 6-phosphate | cytoplasm | - | TAL1 [W0TCV6_KLUMD] | -
transketolase 2 (No1) | D-erythrose 4-phosphate + D-xylulose 5-phosphate + 2.851e-06 prot_W0THR5 => D-fructose 6-phosphate + glyceraldehyde 3-phosphate | cytoplasm | - | TKL2 [W0THR5_KLUMD] | -
phosphofructokinase (No1) | ATP + D-fructose 6-phosphate + 7.7809e-07 prot_W0T4J4 => ADP + D-fructose 1,6-bisphosphate + H+ | cytoplasm | - | PFK1 [W0T4J4_KLUMD] | -
fructose-bisphosphatase | D-fructose 1,6-bisphosphate + H2O => D-fructose 6-phosphate + phosphate | cytoplasm | 3.1.3.11 | FBP1 [W0TF96_KLUMD] | -
glucose-6-phosphate isomerase (reversible) (No1) | D-fructose 6-phosphate + 4.2735e-07 prot_W0T4R5 => D-glucose 6-phosphate | cytoplasm | - | PGI1 [W0T4R5_KLUMD] | -
glucose-6-phosphate isomerase (No1) | D-glucose 6-phosphate + 2.7778e-07 prot_W0T4R5 => D-fructose 6-phosphate | cytoplasm | - | PGI1 [W0T4R5_KLUMD] | -
transaldolase (reversible) (No1) | D-erythrose 4-phosphate + D-fructose 6-phosphate + 1.213e-05 prot_W0TCV6 => glyceraldehyde 3-phosphate + sedoheptulose 7-phosphate | cytoplasm | - | TAL1 [W0TCV6_KLUMD] | -
fructose-bisphosphate aldolase (reversible) (No1) | dihydroxyacetone phosphate + glyceraldehyde 3-phosphate + 0.13889 prot_W0T9W3 => D-fructose 1,6-bisphosphate | cytoplasm | - | FBA1 [W0T9W3_KLUMD] | -
fructose-bisphosphate aldolase (No1) | D-fructose 1,6-bisphosphate + 6.0386e-06 prot_W0T9W3 => dihydroxyacetone phosphate + glyceraldehyde 3-phosphate | cytoplasm | - | FBA1 [W0T9W3_KLUMD] | -
triose-phosphate isomerase (No1) | dihydroxyacetone phosphate + 5.5556e-07 prot_W0TDE9 => glyceraldehyde 3-phosphate | cytoplasm | - | TPI1 [W0TDE9_KLUMD] | -
transketolase 1 (reversible) (No1) | glyceraldehyde 3-phosphate + sedoheptulose 7-phosphate + 2.851e-06 prot_W0THR5 => D-xylulose 5-phosphate + ribose-5-phosphate | cytoplasm | - | TKL2 [W0THR5_KLUMD] | -
ribulose 5-phosphate 3-epimerase (reversible) (No1) | D-xylulose 5-phosphate + 2.1368e-07 prot_W0TD99 => D-ribulose 5-phosphate | cytoplasm | - | RPE1 [W0TD99_KLUMD] | -
transketolase 2 (reversible) (No1) | D-fructose 6-phosphate + glyceraldehyde 3-phosphate + 2.851e-06 prot_W0THR5 => D-erythrose 4-phosphate + D-xylulose 5-phosphate | cytoplasm | - | TKL2 [W0THR5_KLUMD] | -
sedoheptulose 1,7-bisphosphate D-glyceraldehyde-3-phosphate-lyase (reversible) (No1) | D-erythrose 4-phosphate + dihydroxyacetone phosphate + 0.13889 prot_W0T9W3 => sedoheptulose 1,7-bisphosphate | cytoplasm | - | FBA1 [W0T9W3_KLUMD] | -
sedoheptulose bisphosphatase | sedoheptulose 1,7-bisphosphate => phosphate + sedoheptulose 7-phosphate | cytoplasm | 3.1.3.37 | SHB17 [W0TD95_KLUMD] | -
phosphofructokinase (s7p) (No1) | ATP + sedoheptulose 7-phosphate + 7.7809e-07 prot_W0T4J4 => ADP + H+ + sedoheptulose 1,7-bisphosphate | cytoplasm | - | PFK1 [W0T4J4_KLUMD] | -
sedoheptulose 1,7-bisphosphate D-glyceraldehyde-3-phosphate-lyase (No1) | sedoheptulose 1,7-bisphosphate + 0.092593 prot_W0T9W3 => D-erythrose 4-phosphate + dihydroxyacetone phosphate | cytoplasm | - | FBA1 [W0T9W3_KLUMD] | -
D-fructose 1-phosphate D-glyceraldehyde-3-phosphate-lyase (reversible) (No1) | D-glyceraldehyde + dihydroxyacetone phosphate + 0.13889 prot_W0T9W3 => D-fructose 1-phosphate | cytoplasm | - | FBA1 [W0T9W3_KLUMD] | -
D-fructose 1-phosphate D-glyceraldehyde-3-phosphate-lyase (No1) | D-fructose 1-phosphate + 4.5687e-05 prot_W0T9W3 => D-glyceraldehyde + dihydroxyacetone phosphate | cytoplasm | - | FBA1 [W0T9W3_KLUMD] | -
triose-phosphate isomerase (reversible) (No1) | glyceraldehyde 3-phosphate + 1.6633e-08 prot_W0TDE9 => dihydroxyacetone phosphate | cytoplasm | - | TPI1 [W0TDE9_KLUMD] | -
phosphoglycerate mutase (reversible) (No2) | 5.2411e-07 prot_W0T6W1 + pmet_r_0893_REV => 3-phosphonato-D-glycerate(3-) | cytoplasm | - | GPM1 [W0T6W1_KLUMD] | -
phosphoglycerate mutase (No2) | 5.2411e-07 prot_W0T6W1 + pmet_r_0893 => 2-phospho-D-glyceric acid | cytoplasm | - | GPM1 [W0T6W1_KLUMD] | -
5,10-methylenetetrahydrofolate reductase (NADPH) (No2) | pmet_r_0080 + 1.7361e-06 prot_W0THR2 => 5-methyltetrahydrofolate + NADP(+) | cytoplasm | - | MET12 [W0THR2_KLUMD] | -
L-serine deaminase | L-serine => ammonium + pyruvate | cytoplasm | 4.3.1.17, 4.3.1.19 | CHA1 [W0T6Q1_KLUMD] | -
cis-aconitate(3-) to isocitrate (reversible) | isocitrate => cis-aconitate + H2O | cytoplasm | 4.2.1.3 | ACO1 [YLR304C] | -
cis-aconitate(3-) to isocitrate | cis-aconitate + H2O => isocitrate | cytoplasm | 4.2.1.3 | ACO1 [YLR304C] | -
citrate to cis-aconitate(3-), cytoplasmic (reversible) | cis-aconitate + H2O => citrate | cytoplasm | 4.2.1.3 | ACO1 [YLR304C] | -
citrate to cis-aconitate(3-), cytoplasmic | citrate => cis-aconitate + H2O | cytoplasm | 4.2.1.3 | ACO1 [YLR304C] | -
phosphoserine phosphatase (L-serine) | 3-phospho-serine + H2O => L-serine + phosphate | cytoplasm | 3.1.3.3 | SER2 [W0TGZ0_KLUMD] | -
aspartate transaminase (reversible) (No2) | 4.8393e-07 prot_W0T718 + pmet_r_0216_REV => 2-oxoglutarate + L-aspartate | cytoplasm | - | AAT1 [W0T718_KLUMD] | -
dihydroxyacetone kinase | ATP + glycerone => ADP + dihydroxyacetone phosphate + H+ | cytoplasm | 2.7.1.28, 2.7.1.29 | DAK2 [W0TBQ4_KLUMD] or DAK1 [YML070W] | -
isocitrate dehydrogenase (NADP+), peroxisomal | isocitrate + NADP(+) => 2-oxoglutarate + CO2 + NADPH | peroxisome | 1.1.1.42 | IDP3 [YNL009W] | -
aspartate transaminase | 2-oxoglutarate + L-aspartate => L-glutamate + oxaloacetate | peroxisome | 2.6.1.1 | AAT2 [W0T8Z5_KLUMD] | -
tyrosine transaminase | 3-(4-hydroxyphenyl)pyruvate + L-glutamate => 2-oxoglutarate + L-tyrosine | peroxisome | 2.6.1.1 | AAT2 [W0T8Z5_KLUMD] | -
L-erythro-4-hydroxyglutamate:2-oxoglutarate aminotransferase | 2-oxoglutarate + erythro-4-hydroxy-L-glutamic acid => 4-hydroxy-2-oxoglutarate + L-glutamate | peroxisome | 2.6.1.1 | AAT2 [W0T8Z5_KLUMD] | -
aspartate transaminase (reversible) | L-glutamate + oxaloacetate => 2-oxoglutarate + L-aspartate | peroxisome | 2.6.1.1 | AAT2 [W0T8Z5_KLUMD] | -
citrate synthase, peroxisomal | acetyl-CoA + H2O + oxaloacetate => citrate + CoA + H+ | peroxisome | 2.3.3.16 | CIT2 [YCR005C] | -
malate dehydrogenase, peroxisomal (reversible) (No1) | H+ [peroxisome] + NADH [peroxisome] + oxaloacetate [peroxisome] + 3.2413e-08 prot_W0TD84 [cytoplasm] => (S)-malate [peroxisome] + NAD [peroxisome] | several | - | MDH3 [W0TD84_KLUMD] | -
malate dehydrogenase, peroxisomal (No1) | (S)-malate [peroxisome] + NAD [peroxisome] + 1.5432e-05 prot_W0TD84 [cytoplasm] => H+ [peroxisome] + NADH [peroxisome] + oxaloacetate [peroxisome] | several | - | MDH3 [W0TD84_KLUMD] | -
L-threonine deaminase | L-threonine => 2-oxobutanoate + ammonium | cytoplasm | 4.3.1.17, 4.3.1.19 | CHA1 [W0T6Q1_KLUMD] | -
methylisocitrate lyase | (2S,3R)-3-hydroxybutane-1,2,3-tricarboxylic acid => pyruvate + succinate | mitochondrion | 4.1.3.30 | ICL2 [W0TF68_KLUMD] | -
L-alanine transaminase (reversible) | L-glutamate + pyruvate => 2-oxoglutarate + L-alanine | mitochondrion | 2.6.1.2 | ALT1 [W0TAU8_KLUMD] | -
L-alanine transaminase | 2-oxoglutarate + L-alanine => L-glutamate + pyruvate | mitochondrion | 2.6.1.2 | ALT1 [W0TAU8_KLUMD] | -
aspartate transaminase (No1) | L-glutamate [mitochondrion] + oxaloacetate [mitochondrion] + 4.8393e-07 prot_W0T718 [cytoplasm] => 2-oxoglutarate [mitochondrion] + L-aspartate [mitochondrion] | several | - | AAT1 [W0T718_KLUMD] | -
L-erythro-4-hydroxyglutamate:2-oxoglutarate aminotransferase (No1) | 2-oxoglutarate [mitochondrion] + erythro-4-hydroxy-L-glutamic acid [mitochondrion] + 8.6266e-07 prot_W0T718 [cytoplasm] => 4-hydroxy-2-oxoglutarate [mitochondrion] + L-glutamate [mitochondrion] | several | - | AAT1 [W0T718_KLUMD] | -
oxoglutarate dehydrogenase (lipoamide) (No1) | 2-oxoglutarate [mitochondrion] + H+ [mitochondrion] + lipoamide [mitochondrion] + 4.2801e-07 prot_W0TFW6 [cytoplasm] + 4.2801e-07 prot_W0TBX1 [cytoplasm] + 4.2801e-07 prot_W0TDY2 [cytoplasm] => CO2 [mitochondrion] + S(8)-succinyldihydrolipoamide [mitochondrion] | several | - | KGD2 [W0TBX1_KLUMD] and LPD1 [W0TFW6_KLUMD] and KGD1 [W0TDY2_KLUMD] | -
oxoglutarate dehydrogenase (dihydrolipoamide S-succinyltransferase) (No1) | CoA [mitochondrion] + S(8)-succinyldihydrolipoamide [mitochondrion] + 3.0899e-07 prot_W0TFW6 [cytoplasm] + 3.0899e-07 prot_W0TBX1 [cytoplasm] + 3.0899e-07 prot_W0TDY2 [cytoplasm] => dihydrolipoamide [mitochondrion] + succinyl-CoA [mitochondrion] | several | - | KGD2 [W0TBX1_KLUMD] and LPD1 [W0TFW6_KLUMD] and KGD1 [W0TDY2_KLUMD] | -
glycine-cleavage complex (lipoamide) (arm) | dihydrolipoamide + NAD => pmet_r_0505 | mitochondrion | - | (GCV3 [W0TCR3_KLUMD] and GCV1 [W0TBW1_KLUMD] and LPD1 [W0TFW6_KLUMD] and GCV2 [W0TD64_KLUMD]) or (KGD2 [W0TBX1_KLUMD] and LPD1 [W0TFW6_KLUMD] and KGD1 [W0TDY2_KLUMD]) | -
glycine-cleavage complex (lipoamide) (No1) | 3.0899e-07 prot_W0TBW1 [cytoplasm] + 3.0899e-07 prot_W0TCR3 [cytoplasm] + 3.0899e-07 prot_W0TD64 [cytoplasm] + 3.0899e-07 prot_W0TFW6 [cytoplasm] + pmet_r_0505 [mitochondrion] => H+ [mitochondrion] + lipoamide [mitochondrion] + NADH [mitochondrion] | several | - | GCV3 [W0TCR3_KLUMD] and GCV1 [W0TBW1_KLUMD] and LPD1 [W0TFW6_KLUMD] and GCV2 [W0TD64_KLUMD] | -
glycine-cleavage complex (lipoamide) (No1) | H+ [mitochondrion] + L-glycine [mitochondrion] + lipoamide [mitochondrion] + 4.2801e-07 prot_W0TBW1 [cytoplasm] + 4.2801e-07 prot_W0TCR3 [cytoplasm] + 4.2801e-07 prot_W0TD64 [cytoplasm] + 4.2801e-07 prot_W0TFW6 [cytoplasm] => CO2 [mitochondrion] + S(8)-aminomethyldihydrolipoamide [mitochondrion] | several | - | GCV3 [W0TCR3_KLUMD] and GCV1 [W0TBW1_KLUMD] and LPD1 [W0TFW6_KLUMD] and GCV2 [W0TD64_KLUMD] | -
glycine-cleavage system (lipoamide) (No1) | S(8)-aminomethyldihydrolipoamide [mitochondrion] + THF [mitochondrion] + 3.0899e-07 prot_W0TBW1 [cytoplasm] + 3.0899e-07 prot_W0TCR3 [cytoplasm] + 3.0899e-07 prot_W0TD64 [cytoplasm] + 3.0899e-07 prot_W0TFW6 [cytoplasm] => 5,10-methylenetetrahydrofolate [mitochondrion] + ammonium [mitochondrion] + dihydrolipoamide [mitochondrion] | several | - | GCV3 [W0TCR3_KLUMD] and GCV1 [W0TBW1_KLUMD] and LPD1 [W0TFW6_KLUMD] and GCV2 [W0TD64_KLUMD] | -
glycine hydroxymethyltransferase (reversible) (No1) | 5,10-methylenetetrahydrofolate [mitochondrion] + H2O [mitochondrion] + L-glycine [mitochondrion] + 1.7581e-05 prot_W0TF11 [cytoplasm] => L-serine [mitochondrion] + THF [mitochondrion] | several | - | SHM1 [W0TF11_KLUMD] | -
glycine hydroxymethyltransferase (No1) | L-serine [mitochondrion] + THF [mitochondrion] + 1.8519e-05 prot_W0TF11 [cytoplasm] => 5,10-methylenetetrahydrofolate [mitochondrion] + H2O [mitochondrion] + L-glycine [mitochondrion] | several | - | SHM1 [W0TF11_KLUMD] | -
glycine cleavage system (No1) | L-glycine [mitochondrion] + NAD [mitochondrion] + THF [mitochondrion] + 3.0899e-07 prot_W0TBW1 [cytoplasm] + 3.0899e-07 prot_W0TCR3 [cytoplasm] + 3.0899e-07 prot_W0TD64 [cytoplasm] + 3.0899e-07 prot_W0TFW6 [cytoplasm] => 5,10-methylenetetrahydrofolate [mitochondrion] + ammonium [mitochondrion] + CO2 [mitochondrion] + NADH [mitochondrion] | several | - | GCV3 [W0TCR3_KLUMD] and GCV1 [W0TBW1_KLUMD] and LPD1 [W0TFW6_KLUMD] and GCV2 [W0TD64_KLUMD] | -
glycine-cleavage complex (lipoylprotein) (No1) | H+ [mitochondrion] + L-glycine [mitochondrion] + lipoylprotein [mitochondrion] + 3.0899e-07 prot_W0TBW1 [cytoplasm] + 3.0899e-07 prot_W0TCR3 [cytoplasm] + 3.0899e-07 prot_W0TD64 [cytoplasm] + 3.0899e-07 prot_W0TFW6 [cytoplasm] => CO2 [mitochondrion] + S(8)-aminomethyldihydrolipoylprotein [mitochondrion] | several | - | GCV3 [W0TCR3_KLUMD] and GCV1 [W0TBW1_KLUMD] and LPD1 [W0TFW6_KLUMD] and GCV2 [W0TD64_KLUMD] | -
glycine-cleavage complex (lipoylprotein) (No1) | S(8)-aminomethyldihydrolipoylprotein [mitochondrion] + THF [mitochondrion] + 3.0899e-07 prot_W0TBW1 [cytoplasm] + 3.0899e-07 prot_W0TCR3 [cytoplasm] + 3.0899e-07 prot_W0TD64 [cytoplasm] + 3.0899e-07 prot_W0TFW6 [cytoplasm] => 5,10-methylenetetrahydrofolate [mitochondrion] + ammonium [mitochondrion] + dihydrolipoylprotein [mitochondrion] | several | - | GCV3 [W0TCR3_KLUMD] and GCV1 [W0TBW1_KLUMD] and LPD1 [W0TFW6_KLUMD] and GCV2 [W0TD64_KLUMD] | -
glycine-cleavage complex (lipoylprotein) (No1) | dihydrolipoylprotein [mitochondrion] + NAD [mitochondrion] + 3.0899e-07 prot_W0TBW1 [cytoplasm] + 3.0899e-07 prot_W0TCR3 [cytoplasm] + 3.0899e-07 prot_W0TD64 [cytoplasm] + 3.0899e-07 prot_W0TFW6 [cytoplasm] => H+ [mitochondrion] + lipoylprotein [mitochondrion] + NADH [mitochondrion] | several | - | GCV3 [W0TCR3_KLUMD] and GCV1 [W0TBW1_KLUMD] and LPD1 [W0TFW6_KLUMD] and GCV2 [W0TD64_KLUMD] | -
glycine-cleavage complex (lipoamide) (No2) | 3.0899e-07 prot_W0TFW6 [cytoplasm] + pmet_r_0505 [mitochondrion] + 3.0899e-07 prot_W0TBX1 [cytoplasm] + 3.0899e-07 prot_W0TDY2 [cytoplasm] => H+ [mitochondrion] + lipoamide [mitochondrion] + NADH [mitochondrion] | several | - | KGD2 [W0TBX1_KLUMD] and LPD1 [W0TFW6_KLUMD] and KGD1 [W0TDY2_KLUMD] | -
succinate-CoA ligase (ADP-forming) (No1) | ADP [mitochondrion] + phosphate [mitochondrion] + succinyl-CoA [mitochondrion] + 1.382e-06 prot_W0T4J0 [cytoplasm] + 1.382e-06 prot_W0T883 [cytoplasm] => ATP [mitochondrion] + CoA [mitochondrion] + succinate [mitochondrion] | several | - | LSC2 [W0T4J0_KLUMD] and LSC1 [W0T883_KLUMD] | -
succinate dehydrogenase (ubiquinone-6) (arm) | succinate + ubiquinone-6 => pmet_r_1021 | mitochondrion | - | (SDH4 [W0TGF8_KLUMD] and YJL045W and SDH3 [W0TBF6_KLUMD] and SDH2 [W0TKL8_KLUMD]) or (SDH4 [W0TGF8_KLUMD] and SDH3 [W0TBF6_KLUMD] and SDH1 [W0TA03_KLUMD] and SDH2 [W0TKL8_KLUMD]) or (SHH4 [YLR164W] and YJL045W and SDH3 [W0TBF6_KLUMD] and SDH2 [W0TKL8_KLUMD]) | -
succinate dehydrogenase (ubiquinone-6) (No1) | pmet_r_1021 [mitochondrion] + 1.6633e-06 prot_W0TBF6 [cytoplasm] + 1.6633e-06 prot_W0TGF8 [cytoplasm] + 1.6633e-06 prot_W0TKL8 [cytoplasm] => fumarate [mitochondrion] + ubiquinol-6 [mitochondrion] | several | - | SDH4 [W0TGF8_KLUMD] and SDH3 [W0TBF6_KLUMD] and SDH2 [W0TKL8_KLUMD] | -
fumarase | fumarate + H2O => (S)-malate | mitochondrion | 4.2.1.2 | FUM1 [W0TJM6_KLUMD] | -
malic enzyme (NAD) | (S)-malate + NAD => CO2 + NADH + pyruvate | mitochondrion | 1.1.1.38 | MAE1 [W0TFM2_KLUMD] | -
malic enzyme (NADP) | (S)-malate + NADP(+) => CO2 + NADPH + pyruvate | mitochondrion | 1.1.1.38 | MAE1 [W0TFM2_KLUMD] | -
fumarase (reversible) | (S)-malate => fumarate + H2O | mitochondrion | 4.2.1.2 | FUM1 [W0TJM6_KLUMD] | -
succinate dehydrogenase (ubiquinone-6) (reversible) (arm) | fumarate + ubiquinol-6 => pmet_r_1021_REV | mitochondrion | - | (SDH4 [W0TGF8_KLUMD] and YJL045W and SDH3 [W0TBF6_KLUMD] and SDH2 [W0TKL8_KLUMD]) or (SDH4 [W0TGF8_KLUMD] and SDH3 [W0TBF6_KLUMD] and SDH1 [W0TA03_KLUMD] and SDH2 [W0TKL8_KLUMD]) or (SHH4 [YLR164W] and YJL045W and SDH3 [W0TBF6_KLUMD] and SDH2 [W0TKL8_KLUMD]) | -
succinate dehydrogenase (ubiquinone-6) (reversible) (No1) | 3.4897e-06 prot_W0TBF6 [cytoplasm] + 3.4897e-06 prot_W0TGF8 [cytoplasm] + 3.4897e-06 prot_W0TKL8 [cytoplasm] + pmet_r_1021_REV [mitochondrion] => succinate [mitochondrion] + ubiquinone-6 [mitochondrion] | several | - | SDH4 [W0TGF8_KLUMD] and SDH3 [W0TBF6_KLUMD] and SDH2 [W0TKL8_KLUMD] | -
succinate dehydrogenase (ubiquinone-6) (reversible) (No2) | 3.4897e-06 prot_W0TBF6 [cytoplasm] + 3.4897e-06 prot_W0TGF8 [cytoplasm] + 3.4897e-06 prot_W0TKL8 [cytoplasm] + 3.4897e-06 prot_W0TA03 [cytoplasm] + pmet_r_1021_REV [mitochondrion] => succinate [mitochondrion] + ubiquinone-6 [mitochondrion] | several | - | SDH4 [W0TGF8_KLUMD] and SDH3 [W0TBF6_KLUMD] and SDH1 [W0TA03_KLUMD] and SDH2 [W0TKL8_KLUMD] | -
succinate dehydrogenase (ubiquinone-6) (reversible) (No3) | 3.4897e-06 prot_W0TBF6 [cytoplasm] + 3.4897e-06 prot_W0TKL8 [cytoplasm] + pmet_r_1021_REV [mitochondrion] => succinate [mitochondrion] + ubiquinone-6 [mitochondrion] | several | - | SDH3 [W0TBF6_KLUMD] and SDH2 [W0TKL8_KLUMD] | -
malate dehydrogenase (No1) | (S)-malate [mitochondrion] + NAD [mitochondrion] + 1.5432e-05 prot_W0TEG9 [cytoplasm] => H+ [mitochondrion] + NADH [mitochondrion] + oxaloacetate [mitochondrion] | several | - | MDH1 [W0TEG9_KLUMD] | -
2-methylcitrate synthase | H2O + oxaloacetate + propionyl-CoA => 2-methylcitrate + CoA + H+ | mitochondrion | 2.3.3.1 | CIT3 [W0TFA8_KLUMD] | -
citrate synthase | acetyl-CoA + H2O + oxaloacetate => citrate + CoA + H+ | mitochondrion | 2.3.3.1 | CIT1 [W0T673_KLUMD] or CIT3 [W0TFA8_KLUMD] | -
citrate to cis-aconitate(3-) | citrate => cis-aconitate + H2O | mitochondrion | 4.2.1.3 | ACO1 [YLR304C] | -
cis-aconitate(3-) to isocitrate | cis-aconitate + H2O => isocitrate | mitochondrion | 4.2.1.3 | ACO1 [YLR304C] | -
isocitrate dehydrogenase (NAD+) | isocitrate + NAD => 2-oxoglutarate + CO2 + NADH | mitochondrion | 1.1.1.41 | IDH1 [W0TGG7_KLUMD] and IDH2 [W0T7K3_KLUMD] | -
cis-aconitate(3-) to isocitrate (reversible) | isocitrate => cis-aconitate + H2O | mitochondrion | 4.2.1.3 | ACO1 [YLR304C] | -
citrate to cis-aconitate(3-) (reversible) | cis-aconitate + H2O => citrate | mitochondrion | 4.2.1.3 | ACO1 [YLR304C] | -
isocitrate dehydrogenase (No1) | isocitrate [mitochondrion] + NADP(+) [mitochondrion] + 4.7646e-06 prot_W0TEG4 [cytoplasm] => 2-oxoglutarate [mitochondrion] + CO2 [mitochondrion] + NADPH [mitochondrion] | several | - | IDP1 [W0TEG4_KLUMD] | -
malate dehydrogenase (reversible) (No1) | H+ [mitochondrion] + NADH [mitochondrion] + oxaloacetate [mitochondrion] + 3.2413e-08 prot_W0TEG9 [cytoplasm] => (S)-malate [mitochondrion] + NAD [mitochondrion] | several | - | MDH1 [W0TEG9_KLUMD] | -
succinate dehydrogenase (ubiquinone-6) (No2) | pmet_r_1021 [mitochondrion] + 1.6633e-06 prot_W0TBF6 [cytoplasm] + 1.6633e-06 prot_W0TGF8 [cytoplasm] + 1.6633e-06 prot_W0TKL8 [cytoplasm] + 1.6633e-06 prot_W0TA03 [cytoplasm] => fumarate [mitochondrion] + ubiquinol-6 [mitochondrion] | several | - | SDH4 [W0TGF8_KLUMD] and SDH3 [W0TBF6_KLUMD] and SDH1 [W0TA03_KLUMD] and SDH2 [W0TKL8_KLUMD] | -
succinate dehydrogenase (ubiquinone-6) (No3) | pmet_r_1021 [mitochondrion] + 1.6633e-06 prot_W0TBF6 [cytoplasm] + 1.6633e-06 prot_W0TKL8 [cytoplasm] => fumarate [mitochondrion] + ubiquinol-6 [mitochondrion] | several | - | SDH3 [W0TBF6_KLUMD] and SDH2 [W0TKL8_KLUMD] | -
O-acetylhomoserine (thiol)-lyase | methanethiol + O-acetyl-L-homoserine => acetate + H+ + L-methionine | cytoplasm | 2.5.1.47, 2.5.1.49 | MET17 [W0T8A1_KLUMD] | -
O-acetylhomoserine (thiol)-lyase | hydrogen sulfide + O-acetyl-L-homoserine => acetate + H+ + L-homocysteine | cytoplasm | 2.5.1.47, 2.5.1.49 | MET17 [W0T8A1_KLUMD] | -
acetyl-CoA synthetase (No1) | acetate [mitochondrion] + ATP [mitochondrion] + CoA [mitochondrion] + 2.9551e-08 prot_W0T8F1 [cytoplasm] => acetyl-CoA [mitochondrion] + AMP [mitochondrion] + diphosphate [mitochondrion] | several | - | ACS1 [W0T8F1_KLUMD] | -
acetyl-CoA C-acetyltransferase | 2 acetyl-CoA => acetoacetyl-CoA + CoA | mitochondrion | 2.3.1.9 | ERG10 [W0THR7_KLUMD] | -
acetyl-CoA C-acetyltransferase (reversible) | acetoacetyl-CoA + CoA => 2 acetyl-CoA | mitochondrion | 2.3.1.9 | ERG10 [W0THR7_KLUMD] | -
aldehyde dehydrogenase (2-methylbutanol, NAD) (No1) | 2-methylbutanal + H+ + NADH + 8.0515e-06 prot_W0TFU0 => 2-methylbutanol + NAD | cytoplasm | - | SFA1 [W0TFU0_KLUMD] | -
aldehyde dehydrogenase (2-phenylethanol, NAD) (No1) | H+ + NADH + phenylacetaldehyde + 8.0515e-06 prot_W0TFU0 => 2-phenylethanol + NAD | cytoplasm | - | SFA1 [W0TFU0_KLUMD] | -
aldehyde dehydrogenase (isoamyl alcohol, NAD) (No1) | 3-methylbutanal + H+ + NADH + 8.0515e-06 prot_W0TFU0 => isoamylol + NAD | cytoplasm | - | SFA1 [W0TFU0_KLUMD] | -
aldehyde dehydrogenase (isobutyl alcohol, NAD) (No1) | H+ + isobutyraldehyde + NADH + 8.0515e-06 prot_W0TFU0 => isobutanol + NAD | cytoplasm | - | SFA1 [W0TFU0_KLUMD] | -
aldehyde dehydrogenase (tryptophol, NAD) (No1) | H+ + indol-3-ylacetaldehyde + NADH + 8.0515e-06 prot_W0TFU0 => NAD + tryptophol | cytoplasm | - | SFA1 [W0TFU0_KLUMD] | -
catalase (No1) | 2 hydrogen peroxide + 3.268e-10 prot_W0TDD2 => 2 H2O + oxygen | cytoplasm | - | CTT1 [W0TDD2_KLUMD] | -
hexokinase (D-fructose:ATP) (No1) | ATP + D-fructose + 4.9781e-06 prot_W0TF55 => ADP + D-fructose 6-phosphate + H+ | cytoplasm | - | HXK2 [W0TF55_KLUMD] | -
hexokinase (D-glucose:ATP) (No1) | ATP + D-glucose + 4.9781e-06 prot_W0TF55 => ADP + D-glucose 6-phosphate + H+ | cytoplasm | - | - | -
hexokinase (D-mannose:ATP) (No1) | ATP + D-mannose + 4.9781e-06 prot_W0TF55 => ADP + D-mannose 6-phosphate + H+ | cytoplasm | - | HXK2 [W0TF55_KLUMD] | -
L-threonine deaminase (No1) | L-threonine [mitochondrion] + 9.6787e-07 prot_W0TDS0 [cytoplasm] => 2-oxobutanoate [mitochondrion] + ammonium [mitochondrion] | several | - | ILV1 [W0TDS0_KLUMD] | -
malate synthase (No1) | acetyl-CoA [peroxisome] + glyoxylate [peroxisome] + H2O [peroxisome] + 1.7253e-06 prot_W0THE4 [cytoplasm] => (S)-malate [peroxisome] + CoA [peroxisome] + H+ [peroxisome] | several | - | MLS1 [W0THE4_KLUMD] | -
tetrahydrofolate aminomethyltransferase (No1) | 5,10-methenyl-THF [mitochondrion] + H2O [mitochondrion] + 3.0899e-07 prot_W0TBW1 [cytoplasm] + 3.0899e-07 prot_W0TCR3 [cytoplasm] + 3.0899e-07 prot_W0TD64 [cytoplasm] + 3.0899e-07 prot_W0TFW6 [cytoplasm] => 5-formyltetrahydrofolic acid [mitochondrion] + H+ [mitochondrion] | several | - | GCV3 [W0TCR3_KLUMD] and GCV1 [W0TBW1_KLUMD] and LPD1 [W0TFW6_KLUMD] and GCV2 [W0TD64_KLUMD] | -
formaldehyde dehydrogenase (No1) | formaldehyde + glutathione + NAD + 0.0010404 prot_W0TFU0 => H+ + NADH + S-formylglutathione | cytoplasm | - | SFA1 [W0TFU0_KLUMD] | -
S-formylglutathione hydralase (No1) | H2O + S-formylglutathione + 9.7466e-06 prot_W0TD40 => formate + glutathione + H+ | cytoplasm | - | YJL068C [W0TD40_KLUMD] | -
S-formylglutathione hydralase (reversible) (No1) | formate + glutathione + H+ + 2.3946e-06 prot_W0TD40 => H2O + S-formylglutathione | cytoplasm | - | YJL068C [W0TD40_KLUMD] | -
itaconate-CoA ligase (ADP-forming) (No1) | ATP [mitochondrion] + CoA [mitochondrion] + itaconate [mitochondrion] + 4.7241e-06 prot_W0T4J0 [cytoplasm] + 4.7241e-06 prot_W0T883 [cytoplasm] => ADP [mitochondrion] + itaconyl-CoA [mitochondrion] + phosphate [mitochondrion] | several | - | LSC2 [W0T4J0_KLUMD] and LSC1 [W0T883_KLUMD] | -
itaconate-CoA ligase (ADP-forming) (reversible) (No1) | ADP [mitochondrion] + itaconyl-CoA [mitochondrion] + phosphate [mitochondrion] + 1.2626e-05 prot_W0T4J0 [cytoplasm] + 1.2626e-05 prot_W0T883 [cytoplasm] => ATP [mitochondrion] + CoA [mitochondrion] + itaconate [mitochondrion] | several | - | LSC2 [W0T4J0_KLUMD] and LSC1 [W0T883_KLUMD] | -

Genes: CIT3, SOL4, SOL3, ERG10, ACS2, AGX1, AAT2, CTA1, ACO1, CIT1, CIT2, MET17, DAK2, DAK1, ERR2, ENO1, ENO2, ERR3, ERR1, FBP1, FUM1, SHM2, IDH1, IDH2, IDP2, IDP3, ICL1, ALT1, CHA1, MDH2, MAE1, ICL2, PCK1, PRS1, PRS2, PRS3, PRS4, PRS5, SER2, SER1, RKI1, SHB17, MET13, MET12, ACS1, SFA1, AAT1, CTT1, FBA1, GPM1, ZWF1, PGI1, GCV3, GCV1, LPD1, GCV2, SHM1, KGD2, KGD1, HXK2, LSC2, LSC1, ILV1, MDH1, MDH3, MLS1, PFK1, GND2, SER33, PGK1, YOR283W, PYC2, PYK2, RPE1, YJL068C, SDH4, YJL045W, SDH3, SDH2, SDH1, SHH4, TAL1, TKL2, TPI1, IDP1